L-lysine degradation via saccharopine pathway in Glaesserella australis

Class: Amino-acid degradation. Proteins placed by automatic annotation (unreviewed entries).

Sub-pathway: glutaryl-CoA from L-lysine
Step 6 of 6: dihydrolipoyllysine-residue succinyltransferase (EC 2.3.1.61). Genes: C5N92_01750 (A0A328C1V1)
  N(6)-[(R)-dihydrolipoyl]-L-lysyl-[protein] + succinyl-CoA = N(6)-[(R)-S(8)-succinyldihydrolipoyl]-L-lysyl-[protein] + CoA [RHEA:15213]
